Peroxisome in Tetrapisispora phaffii
Subsystem of ecModel_batch_improved (Yeast-Species-GEMs, ec_Tetrapisispora_phaffii_GEM), a genome-scale metabolic model of Tetrapisispora phaffii. It holds 125 reactions and 22 genes.

reaction | equation | compartment | EC | gene rule | PMID
r_0100: acetyl-CoA C-acyltransferase (palmitoyl-CoA) | 3-oxooctadecanoyl-CoA + CoA => acetyl-CoA + palmitoyl-CoA | peroxisome | 2.3.1.16 | G8BT80_TETPH | -
r_0253: carnitine O-acetyltransferase | (R)-carnitine + acetyl-CoA => CoA + O-acetylcarnitine | peroxisome | 2.3.1.7 | G8BTR6_TETPH | -
r_0123: acyl-CoA oxidase (hexadecanoyl-CoA) | oxygen + palmitoyl-CoA => hexadec-2-enoyl-CoA + hydrogen peroxide | peroxisome | 1.3.3.6 | G8BP25_TETPH | -
r_0402_REV: fatty-acid--CoA ligase (hexadecanoate) (reversible) | AMP + diphosphate + palmitoyl-CoA => ATP + CoA + palmitate | peroxisome | 6.2.1.3 | G8BRD4_TETPH | -
r_0402: fatty-acid--CoA ligase (hexadecanoate) | ATP + CoA + palmitate => AMP + diphosphate + palmitoyl-CoA | peroxisome | 6.2.1.3 | G8BRD4_TETPH | -
r_0101: acetyl-CoA C-acyltransferase (tetracosanoyl-CoA) | 3-oxohexacosanoyl-CoA + CoA => acetyl-CoA + tetracosanoyl-CoA | peroxisome | 2.3.1.16 | G8BT80_TETPH | -
r_2241: acyl-CoA oxidase (tetracosanoyl-CoA) | oxygen + tetracosanoyl-CoA => hydrogen peroxide + trans-tetracos-2-enoyl-CoA | peroxisome | 1.3.3.6 | G8BP25_TETPH | -
r_0102: acetyl-CoA C-acyltransferase (myristoyl-CoA) | 3-oxopalmitoyl-CoA + CoA => acetyl-CoA + myristoyl-CoA | peroxisome | 2.3.1.16 | G8BT80_TETPH | -
r_0125: acyl-CoA oxidase (tetradecanoyl-CoA) | myristoyl-CoA + oxygen => hydrogen peroxide + trans-tetradec-2-enoyl-CoA | peroxisome | 1.3.3.6 | G8BP25_TETPH | -
r_0412_REV: fatty-acid--CoA ligase (tetradecanoate) (reversible) | AMP + diphosphate + myristoyl-CoA => ATP + CoA + myristate | peroxisome | 6.2.1.3 | G8BRD4_TETPH | -
r_0412: fatty-acid--CoA ligase (tetradecanoate) | ATP + CoA + myristate => AMP + diphosphate + myristoyl-CoA | peroxisome | 6.2.1.3 | G8BRD4_TETPH | -
r_0105: acetyl-CoA C-acyltransferase (lauroyl-CoA) | 3-oxotetradecanoyl-CoA + CoA => acetyl-CoA + lauroyl-CoA | peroxisome | 2.3.1.16 | G8BT80_TETPH | -
r_0121: acyl-CoA oxidase (dodecanoyl-CoA) | lauroyl-CoA + oxygen => hydrogen peroxide + trans-dodec-2-enoyl-CoA | peroxisome | 1.3.3.6 | G8BP25_TETPH | -
r_0400_REV: fatty-acid--CoA ligase (dodecanoate) (reversible) | AMP + diphosphate + lauroyl-CoA => ATP + CoA + laurate | peroxisome | 6.2.1.3 | G8BRD4_TETPH | -
r_0400: fatty-acid--CoA ligase (dodecanoate) | ATP + CoA + laurate => AMP + diphosphate + lauroyl-CoA | peroxisome | 6.2.1.3 | G8BRD4_TETPH | -
r_0106: acetyl-CoA C-acyltransferase (octanoyl-CoA) | 3-oxodecanoyl-CoA + CoA => acetyl-CoA + octanoyl-CoA | peroxisome | 2.3.1.16 | G8BT80_TETPH | -
r_2238: acyl-CoA oxidase (octanoyl-CoA) | octanoyl-CoA + oxygen => hydrogen peroxide + trans-oct-2-enoyl-CoA | peroxisome | 1.3.3.6 | G8BP25_TETPH | -
r_0410_REV: fatty-acid--CoA ligase (octanoate) (reversible) | AMP + diphosphate + octanoyl-CoA => ATP + CoA + octanoate | peroxisome | 6.2.1.3 | G8BRD4_TETPH | -
r_0410: fatty-acid--CoA ligase (octanoate) | ATP + CoA + octanoate => AMP + diphosphate + octanoyl-CoA | peroxisome | 6.2.1.3 | G8BRD4_TETPH | -
r_0107: acetyl-CoA C-acyltransferase (decanoyl-CoA) | 3-oxolauroyl-CoA + CoA => acetyl-CoA + decanoyl-CoA | peroxisome | 2.3.1.16 | G8BT80_TETPH | -
r_0120: acyl-CoA oxidase (decanoyl-CoA) | decanoyl-CoA + oxygen => hydrogen peroxide + trans-dec-2-enoyl-CoA | peroxisome | 1.3.3.6 | G8BP25_TETPH | -
r_0399_REV: fatty-acid--CoA ligase (decanoate) (reversible) | AMP + decanoyl-CoA + diphosphate => ATP + CoA + decanoate | peroxisome | 6.2.1.3 | G8BRD4_TETPH | -
r_0399: fatty-acid--CoA ligase (decanoate) | ATP + CoA + decanoate => AMP + decanoyl-CoA + diphosphate | peroxisome | 6.2.1.3 | G8BRD4_TETPH | -
r_0156: alanine glyoxylate aminotransferase | glyoxylate + L-alanine => L-glycine + pyruvate | cytoplasm | 2.6.1.44 | G8BS62_TETPH | -
r_0252: carnitine O-acetyltransferase | (R)-carnitine + acetyl-CoA => CoA + O-acetylcarnitine | cytoplasm | 2.3.1.7 | G8C237_TETPH or G8BY30_TETPH | -
r_0254: carnitine O-acetyltransferase | CoA + O-acetylcarnitine => (R)-carnitine + acetyl-CoA | mitochondrion | 2.3.1.7 | G8BTR6_TETPH | -
r_0764: NAD diphosphatase | H2O + NAD => AMP + 2 H+ + NMN | peroxisome | 3.6.1.22 | G8BYW6_TETPH | -
r_2283: acetyl-CoA C-acyltransferase (acetyl-CoA) | CoA + acetoacetyl-CoA => 2 acetyl-CoA | peroxisome | 2.3.1.16 | G8BT80_TETPH | -
r_2284: acetyl-CoA C-acyltransferase (butanoyl-CoA) | CoA + 3-oxohexanoyl-CoA => acetyl-CoA + butanoyl-CoA | peroxisome | 2.3.1.16 | G8BT80_TETPH | -
r_2236: acyl-CoA oxidase (butanoyl-CoA) | oxygen + butanoyl-CoA => hydrogen peroxide + but-2-enoyl-CoA | peroxisome | 1.3.3.6 | G8BP25_TETPH | -
r_2285: acetyl-CoA C-acyltransferase (hexanoyl-CoA) | CoA + 3-oxooctanoyl-CoA => acetyl-CoA + hexanoyl-CoA | peroxisome | 2.3.1.16 | G8BT80_TETPH | -
r_2237: acyl-CoA oxidase (hexanoyl-CoA) | oxygen + hexanoyl-CoA => hydrogen peroxide + trans-hex-2-enoyl-CoA | peroxisome | 1.3.3.6 | G8BP25_TETPH | -
r_2286: acetyl-CoA C-acyltransferase (stearoyl-CoA) | CoA + 3-oxoicosanoyl-CoA => acetyl-CoA + stearoyl-CoA | peroxisome | 2.3.1.16 | G8BT80_TETPH | -
r_0124: acyl-CoA oxidase (octadecanoyl-CoA) | oxygen + stearoyl-CoA => hydrogen peroxide + trans-octadec-2-enoyl-CoA | peroxisome | 1.3.3.6 | G8BP25_TETPH | -
r_2207_REV: fatty-acid--CoA ligase (octadecanoate), peroxisome (reversible) | AMP + diphosphate + stearoyl-CoA => ATP + CoA + stearate | peroxisome | 6.2.1.3 | G8BRD4_TETPH | -
r_2207: fatty-acid--CoA ligase (octadecanoate), peroxisome | ATP + CoA + stearate => AMP + diphosphate + stearoyl-CoA | peroxisome | 6.2.1.3 | G8BRD4_TETPH | -
r_2287: acetyl-CoA C-acyltransferase (icosanoyl-CoA) | CoA + 3-oxodocosanoyl-CoA => acetyl-CoA + icosanoyl-CoA | peroxisome | 2.3.1.16 | G8BT80_TETPH | -
r_2239: acyl-CoA oxidase (icosanoyl-CoA) | oxygen + icosanoyl-CoA => hydrogen peroxide + trans-icos-2-enoyl-CoA | peroxisome | 1.3.3.6 | G8BP25_TETPH | -
r_2288: acetyl-CoA C-acyltransferase (docosanoyl-CoA) | CoA + 3-oxotetracosanoyl-CoA => acetyl-CoA + docosanoyl-CoA | peroxisome | 2.3.1.16 | G8BT80_TETPH | -
r_2240: acyl-CoA oxidase (docosanoyl-CoA) | oxygen + docosanoyl-CoA => hydrogen peroxide + trans-docos-2-enoyl-CoA | peroxisome | 1.3.3.6 | G8BP25_TETPH | -
r_2289: acetyl-CoA C-acyltransferase (cis-tetradec-7-enoyl-CoA) | CoA + 3-oxo-cis-hexadec-9-enoyl-CoA => acetyl-CoA + cis-tetradec-7-enoyl-CoA | peroxisome | 2.3.1.16 | G8BT80_TETPH | -
r_2243: acyl-CoA oxidase (cis-tetradec-7-enoyl-CoA) | oxygen + cis-tetradec-7-enoyl-CoA => hydrogen peroxide + trans-2,cis-7-tetradecadienoyl-CoA | peroxisome | 1.3.3.6 | G8BP25_TETPH | -
r_2290: acetyl-CoA C-acyltransferase (cis-dodec-5-enoyl-CoA) | CoA + 3-oxo-cis-tetradec-7-enoyl-CoA => acetyl-CoA + cis-dodec-5-enoyl-CoA | peroxisome | 2.3.1.16 | G8BT80_TETPH | -
r_2244: acyl-CoA oxidase (cis-dodec-5-enoyl-CoA) | oxygen + cis-dodec-5-enoyl-CoA => hydrogen peroxide + trans-2,cis-5-dodecadienoyl-CoA | peroxisome | 1.3.3.6 | G8BP25_TETPH | -
r_2296: delta3,delta2-enoyl-CoA isomerase (trans-2,cis-5-dodecadienoyl-CoA) | trans-2,cis-5-dodecadienoyl-CoA => trans-3,cis-5-dodecadienoyl-CoA | peroxisome | 5.3.3.8 | G8BUF8_TETPH or G8BUG1_TETPH | -
r_2291: acetyl-CoA C-acyltransferase (cis-dec-3-enoyl-CoA) | CoA + 3-oxo-cis-dodec-5-enoyl-CoA => acetyl-CoA + cis-dec-3-enoyl-CoA | peroxisome | 2.3.1.16 | G8BT80_TETPH | -
r_2295: delta3,delta2-enoyl-CoA isomerase (cis-dec-3-enoyl-CoA) | cis-dec-3-enoyl-CoA => trans-dec-2-enoyl-CoA | peroxisome | 5.3.3.8 | G8BUF8_TETPH or G8BUG1_TETPH | -
r_2292: acetyl-CoA C-acyltransferase (cis-hexadec-7-enoyl-CoA) | CoA + 3-oxo-cis-octadec-9-enoyl-CoA => acetyl-CoA + cis-hexadec-7-enoyl-CoA | peroxisome | 2.3.1.16 | G8BT80_TETPH | -
r_2246: acyl-CoA oxidase (cis-hexadec-7-enoyl-CoA) | oxygen + cis-hexadec-7-enoyl-CoA => hydrogen peroxide + trans-2,cis-7-hexadecadienoyl-CoA | peroxisome | 1.3.3.6 | G8BP25_TETPH | -
r_2293: acetyl-CoA C-acyltransferase (cis-tetradec-5-enoyl-CoA) | CoA + 3-oxo-cis-hexadec-7-enoyl-CoA => acetyl-CoA + cis-tetradec-5-enoyl-CoA | peroxisome | 2.3.1.16 | G8BT80_TETPH | -
r_2247: acyl-CoA oxidase (cis-tetradec-5-enoyl-CoA) | oxygen + cis-tetradec-5-enoyl-CoA => hydrogen peroxide + trans-2,cis-5-tetradecadienoyl-CoA | peroxisome | 1.3.3.6 | G8BP25_TETPH | -
r_2299: delta3,delta2-enoyl-CoA isomerase (trans-2,cis-5-tetradecadienoyl-CoA) | trans-2,cis-5-tetradecadienoyl-CoA => trans-3,cis-5-tetradecadienoyl-CoA | peroxisome | 5.3.3.8 | G8BUF8_TETPH or G8BUG1_TETPH | -
r_2294: acetyl-CoA C-acyltransferase (cis-dodec-3-enoyl-CoA) | CoA + 3-oxo-cis-tetradec-5-enoyl-CoA => acetyl-CoA + cis-dodec-3-enoyl-CoA | peroxisome | 2.3.1.16 | G8BT80_TETPH | -
r_2298: delta3,delta2-enoyl-CoA isomerase (cis-dodec-3-enoyl-CoA) | cis-dodec-3-enoyl-CoA => trans-dodec-2-enoyl-CoA | peroxisome | 5.3.3.8 | G8BUF8_TETPH or G8BUG1_TETPH | -
r_2303: 2,4-dienoyl-CoA reductase (trans-2,trans-4-dodecadienoyl-CoA) | H+ + NADPH + trans-2,trans-4-dodecadienoyl-CoA => NADP(+) + trans-dodec-3-enoyl-CoA | peroxisome | 1.3.1.34 | G8C1W4_TETPH | -
arm_r_0661: isocitrate dehydrogenase (NADP+), peroxisomal (arm) | isocitrate + NADP(+) => pmet_r_0661 | peroxisome | - | G8BPV7_TETPH or G8BPG2_TETPH | -
r_0661No1: isocitrate dehydrogenase (NADP+), peroxisomal (No1) | 4.7646e-06 prot_G8BPV7 [cytoplasm] + pmet_r_0661 [peroxisome] => 2-oxoglutarate [peroxisome] + CO2 [peroxisome] + NADPH [peroxisome] | several | - | G8BPV7_TETPH | -
r_0661No2: isocitrate dehydrogenase (NADP+), peroxisomal (No2) | 4.7646e-06 prot_G8BPG2 [cytoplasm] + pmet_r_0661 [peroxisome] => 2-oxoglutarate [peroxisome] + CO2 [peroxisome] + NADPH [peroxisome] | several | - | G8BPG2_TETPH | -
r_2297: delta3,delta2-enoyl-CoA isomerase (trans-dodec-3-enoyl-CoA) | trans-dodec-3-enoyl-CoA => trans-dodec-2-enoyl-CoA | peroxisome | 5.3.3.8 | G8BUF8_TETPH or G8BUG1_TETPH | -
r_2304: 2,4-dienoyl-CoA reductase (trans-2,trans-4-tetradecadienoyl-CoA) | H+ + NADPH + trans-2,trans-4-tetradecadienoyl-CoA => NADP(+) + trans-tetradec-3-enoyl-CoA | peroxisome | 1.3.1.34 | G8C1W4_TETPH | -
r_2300: delta3,delta2-enoyl-CoA isomerase (trans-tetradec-3-enoyl-CoA) | trans-tetradec-3-enoyl-CoA => trans-tetradec-2-enoyl-CoA | peroxisome | 5.3.3.8 | G8BUF8_TETPH or G8BUG1_TETPH | -
r_2219: fatty acyl-CoA transport via ABC system (C12:0) | ATP [cytoplasm] + H2O [cytoplasm] + lauroyl-CoA [cytoplasm] => ADP [cytoplasm] + H+ [cytoplasm] + lauroyl-CoA [peroxisome] + phosphate [cytoplasm] | several | - | G8BPD5_TETPH and G8BSD7_TETPH | -
r_2220: fatty acyl-CoA transport via ABC system (C14:0) | ATP [cytoplasm] + H2O [cytoplasm] + myristoyl-CoA [cytoplasm] => ADP [cytoplasm] + H+ [cytoplasm] + myristoyl-CoA [peroxisome] + phosphate [cytoplasm] | several | - | G8BPD5_TETPH and G8BSD7_TETPH | -
r_2221: fatty acyl-CoA transport via ABC system (C16:0) | ATP [cytoplasm] + H2O [cytoplasm] + palmitoyl-CoA [cytoplasm] => ADP [cytoplasm] + H+ [cytoplasm] + palmitoyl-CoA [peroxisome] + phosphate [cytoplasm] | several | - | G8BPD5_TETPH and G8BSD7_TETPH | -
r_2222: fatty acyl-CoA transport via ABC system (C16:1) | ATP [cytoplasm] + H2O [cytoplasm] + palmitoleoyl-CoA(4-) [cytoplasm] => ADP [cytoplasm] + H+ [cytoplasm] + phosphate [cytoplasm] + palmitoleoyl-CoA(4-) [peroxisome] | several | - | G8BPD5_TETPH and G8BSD7_TETPH | -
r_2242: acyl-CoA oxidase (palmitoleoyl-CoA) | oxygen + palmitoleoyl-CoA(4-) => hydrogen peroxide + trans-2,cis-9-hexadecadienoyl-CoA | peroxisome | 1.3.3.6 | G8BP25_TETPH | -
r_2206_REV: fatty-acid--CoA ligase (hexadecenoate), peroxisome (reversible) | AMP + diphosphate + palmitoleoyl-CoA(4-) => ATP + CoA + palmitoleate | peroxisome | 6.2.1.3 | G8BRD4_TETPH | -
r_2206: fatty-acid--CoA ligase (hexadecenoate), peroxisome | ATP + CoA + palmitoleate => AMP + diphosphate + palmitoleoyl-CoA(4-) | peroxisome | 6.2.1.3 | G8BRD4_TETPH | -
r_2223: fatty acyl-CoA transport via ABC system (C18:0) | ATP [cytoplasm] + H2O [cytoplasm] + stearoyl-CoA [cytoplasm] => ADP [cytoplasm] + H+ [cytoplasm] + phosphate [cytoplasm] + stearoyl-CoA [peroxisome] | several | - | G8BPD5_TETPH and G8BSD7_TETPH | -
r_2224: fatty acyl-CoA transport via ABC system (C18:1) | ATP [cytoplasm] + H2O [cytoplasm] + oleoyl-CoA [cytoplasm] => ADP [cytoplasm] + H+ [cytoplasm] + oleoyl-CoA [peroxisome] + phosphate [cytoplasm] | several | - | G8BPD5_TETPH and G8BSD7_TETPH | -
r_2245: acyl-CoA oxidase (oleoyl-CoA) | oleoyl-CoA + oxygen => hydrogen peroxide + trans-2,cis-9-octadecadienoyl-CoA | peroxisome | 1.3.3.6 | G8BP25_TETPH | -
r_2208_REV: fatty-acid--CoA ligase (octadecenoate), peroxisome (reversible) | AMP + diphosphate + oleoyl-CoA => ATP + CoA + oleate | peroxisome | 6.2.1.3 | G8BRD4_TETPH | -
r_2208: fatty-acid--CoA ligase (octadecenoate), peroxisome | ATP + CoA + oleate => AMP + diphosphate + oleoyl-CoA | peroxisome | 6.2.1.3 | G8BRD4_TETPH | -
r_2225: fatty acyl-CoA transport via ABC system (C20:0) | ATP [cytoplasm] + H2O [cytoplasm] + icosanoyl-CoA [cytoplasm] => ADP [cytoplasm] + H+ [cytoplasm] + phosphate [cytoplasm] + icosanoyl-CoA [peroxisome] | several | - | G8BPD5_TETPH and G8BSD7_TETPH | -
r_2226: fatty acyl-CoA transport via ABC system (C22:0) | ATP [cytoplasm] + H2O [cytoplasm] + docosanoyl-CoA [cytoplasm] => ADP [cytoplasm] + H+ [cytoplasm] + phosphate [cytoplasm] + docosanoyl-CoA [peroxisome] | several | - | G8BPD5_TETPH and G8BSD7_TETPH | -
r_2227: fatty acyl-CoA transport via ABC system (C24:0) | ATP [cytoplasm] + H2O [cytoplasm] + tetracosanoyl-CoA [cytoplasm] => ADP [cytoplasm] + H+ [cytoplasm] + phosphate [cytoplasm] + tetracosanoyl-CoA [peroxisome] | several | - | G8BPD5_TETPH and G8BSD7_TETPH | -
r_2228: fatty acyl-CoA transport via ABC system (C26:0) | ATP [cytoplasm] + H2O [cytoplasm] + hexacosanoyl-CoA [cytoplasm] => ADP [cytoplasm] + H+ [cytoplasm] + hexacosanoyl-CoA [peroxisome] + phosphate [cytoplasm] | several | - | G8BPD5_TETPH and G8BSD7_TETPH | -
r_0122: acyl-CoA oxidase (hexacosanoyl-CoA) | hexacosanoyl-CoA + oxygen => hydrogen peroxide + trans-hexacos-2-enoyl-CoA | peroxisome | 1.3.3.6 | G8BP25_TETPH | -
arm_r_0255: catalase (arm) | 2 hydrogen peroxide => pmet_r_0255 | cytoplasm | - | G8C2G3_TETPH or G8C0A9_TETPH or G8BYJ8_TETPH | -
r_0255No1: catalase (No1) | pmet_r_0255 + 2.2222e-09 prot_G8C2G3 => 2 H2O + oxygen | cytoplasm | - | G8C2G3_TETPH | -
r_0255No2: catalase (No2) | pmet_r_0255 + 2.2222e-09 prot_G8C0A9 => 2 H2O + oxygen | cytoplasm | - | G8C0A9_TETPH | -
r_0255No3: catalase (No3) | pmet_r_0255 + 2.2222e-09 prot_G8BYJ8 => 2 H2O + oxygen | cytoplasm | - | G8BYJ8_TETPH | -
r_0256No1: catalase (No1) | 2 hydrogen peroxide [peroxisome] + 2.2222e-09 prot_G8BRE9 [cytoplasm] => 2 H2O [peroxisome] + oxygen [peroxisome] | several | - | G8BRE9_TETPH | -
arm_r_0659: isocitrate dehydrogenase (NADP) (arm) | isocitrate + NADP(+) => pmet_r_0659 | cytoplasm | - | G8BPV7_TETPH or G8BPG2_TETPH | -
r_0659No1: isocitrate dehydrogenase (NADP) (No1) | pmet_r_0659 + 4.7646e-06 prot_G8BPV7 => 2-oxoglutarate + CO2 + NADPH | cytoplasm | - | G8BPV7_TETPH | -
r_0659No2: isocitrate dehydrogenase (NADP) (No2) | pmet_r_0659 + 4.7646e-06 prot_G8BPG2 => 2-oxoglutarate + CO2 + NADPH | cytoplasm | - | G8BPG2_TETPH | -
r_0735No1: mevalonate kinase (atp) (No1) | (R)-mevalonate + ATP + 1.2684e-05 prot_G8BVH8 => (R)-5-phosphomevalonic acid + ADP + H+ | cytoplasm | - | G8BVH8_TETPH | -
r_0736No1: mevalonate kinase (ctp) (No1) | (R)-mevalonate + CTP + 1.2684e-05 prot_G8BVH8 => (R)-5-phosphomevalonic acid + CDP + H+ | cytoplasm | - | G8BVH8_TETPH | -
r_0737No1: mevalonate kinase (gtp) (No1) | (R)-mevalonate + GTP + 1.2684e-05 prot_G8BVH8 => (R)-5-phosphomevalonic acid + GDP + H+ | cytoplasm | - | G8BVH8_TETPH | -
r_0738No1: mevalonate kinase (UTP) (No1) | (R)-mevalonate + UTP + 1.2684e-05 prot_G8BVH8 => (R)-5-phosphomevalonic acid + H+ + UDP | cytoplasm | - | G8BVH8_TETPH | -
arm_r_2131: isocitrate dehydrogenase (arm) | isocitrate + NADP(+) => pmet_r_2131 | mitochondrion | - | G8BPV7_TETPH or G8BPG2_TETPH | -
r_2131No1: isocitrate dehydrogenase (No1) | 4.7646e-06 prot_G8BPV7 [cytoplasm] + pmet_r_2131 [mitochondrion] => 2-oxoglutarate [mitochondrion] + CO2 [mitochondrion] + NADPH [mitochondrion] | several | - | G8BPV7_TETPH | -
r_2131No2: isocitrate dehydrogenase (No2) | 4.7646e-06 prot_G8BPG2 [cytoplasm] + pmet_r_2131 [mitochondrion] => 2-oxoglutarate [mitochondrion] + CO2 [mitochondrion] + NADPH [mitochondrion] | several | - | G8BPG2_TETPH | -
r_2194: fatty-acid--CoA ligase (dodecanoate), ER membrane | CoA + ATP + laurate => lauroyl-CoA + AMP + diphosphate | endoplasmic reticulum membrane | 6.2.1.3 | G8BXD9_TETPH or G8BVL8_TETPH | -
r_2194_REV: fatty-acid--CoA ligase (dodecanoate), ER membrane (reversible) | lauroyl-CoA + AMP + diphosphate => CoA + ATP + laurate | endoplasmic reticulum membrane | 6.2.1.3 | G8BXD9_TETPH or G8BVL8_TETPH | -
r_2195: fatty-acid--CoA ligase (tetradecanoate), ER membrane | CoA + ATP + myristate => myristoyl-CoA + AMP + diphosphate | endoplasmic reticulum membrane | 6.2.1.3 | G8BXD9_TETPH or G8BVL8_TETPH | -
r_2195_REV: fatty-acid--CoA ligase (tetradecanoate), ER membrane (reversible) | myristoyl-CoA + AMP + diphosphate => CoA + ATP + myristate | endoplasmic reticulum membrane | 6.2.1.3 | G8BXD9_TETPH or G8BVL8_TETPH | -
r_2196: fatty-acid--CoA ligase (hexadecanoate), ER membrane | CoA + ATP + palmitate => palmitoyl-CoA + AMP + diphosphate | endoplasmic reticulum membrane | 6.2.1.3 | G8BXD9_TETPH or G8BVL8_TETPH | -
r_2196_REV: fatty-acid--CoA ligase (hexadecanoate), ER membrane (reversible) | palmitoyl-CoA + AMP + diphosphate => CoA + ATP + palmitate | endoplasmic reticulum membrane | 6.2.1.3 | G8BXD9_TETPH or G8BVL8_TETPH | -
r_2197: fatty-acid--CoA ligase (hexadecenoate), ER membrane | CoA + ATP + palmitoleate => palmitoleoyl-CoA(4-) + AMP + diphosphate | endoplasmic reticulum membrane | 6.2.1.3 | G8BXD9_TETPH or G8BVL8_TETPH | -
r_2197_REV: fatty-acid--CoA ligase (hexadecenoate), ER membrane (reversible) | palmitoleoyl-CoA(4-) + AMP + diphosphate => CoA + ATP + palmitoleate | endoplasmic reticulum membrane | 6.2.1.3 | G8BXD9_TETPH or G8BVL8_TETPH | -
r_2198: fatty-acid--CoA ligase (octadecanoate), ER membrane | CoA + ATP + stearate => stearoyl-CoA + AMP + diphosphate | endoplasmic reticulum membrane | 6.2.1.3 | G8BXD9_TETPH or G8BVL8_TETPH | -
r_2198_REV: fatty-acid--CoA ligase (octadecanoate), ER membrane (reversible) | stearoyl-CoA + AMP + diphosphate => CoA + ATP + stearate | endoplasmic reticulum membrane | 6.2.1.3 | G8BXD9_TETPH or G8BVL8_TETPH | -
r_2199: fatty-acid--CoA ligase (octadecenoate), ER membrane | CoA + ATP + oleate => oleoyl-CoA + AMP + diphosphate | endoplasmic reticulum membrane | 6.2.1.3 | G8BXD9_TETPH or G8BVL8_TETPH | -
r_2199_REV: fatty-acid--CoA ligase (octadecenoate), ER membrane (reversible) | oleoyl-CoA + AMP + diphosphate => CoA + ATP + oleate | endoplasmic reticulum membrane | 6.2.1.3 | G8BXD9_TETPH or G8BVL8_TETPH | -
r_2200: fatty-acid--CoA ligase (dodecanoate), lipid particle | CoA + ATP + laurate => diphosphate + AMP + lauroyl-CoA | lipid particle | 6.2.1.3 | G8BXD9_TETPH or G8BVL8_TETPH | -
r_2200_REV: fatty-acid--CoA ligase (dodecanoate), lipid particle (reversible) | diphosphate + AMP + lauroyl-CoA => CoA + ATP + laurate | lipid particle | 6.2.1.3 | G8BXD9_TETPH or G8BVL8_TETPH | -
r_2201: fatty-acid--CoA ligase (tetradecanoate), lipid particle | CoA + ATP + myristate => diphosphate + AMP + myristoyl-CoA | lipid particle | 6.2.1.3 | G8BXD9_TETPH or G8BVL8_TETPH | -
r_2201_REV: fatty-acid--CoA ligase (tetradecanoate), lipid particle (reversible) | diphosphate + AMP + myristoyl-CoA => CoA + ATP + myristate | lipid particle | 6.2.1.3 | G8BXD9_TETPH or G8BVL8_TETPH | -
r_2202: fatty-acid--CoA ligase (hexadecanoate), lipid particle | CoA + ATP + palmitate => diphosphate + AMP + palmitoyl-CoA | lipid particle | 6.2.1.3 | G8BXD9_TETPH or G8BVL8_TETPH | -
r_2202_REV: fatty-acid--CoA ligase (hexadecanoate), lipid particle (reversible) | diphosphate + AMP + palmitoyl-CoA => CoA + ATP + palmitate | lipid particle | 6.2.1.3 | G8BXD9_TETPH or G8BVL8_TETPH | -
r_2203: fatty-acid--CoA ligase (hexadecenoate), lipid particle | CoA + ATP + palmitoleate => diphosphate + AMP + palmitoleoyl-CoA(4-) | lipid particle | 6.2.1.3 | G8BXD9_TETPH or G8BVL8_TETPH | -
r_2203_REV: fatty-acid--CoA ligase (hexadecenoate), lipid particle (reversible) | diphosphate + AMP + palmitoleoyl-CoA(4-) => CoA + ATP + palmitoleate | lipid particle | 6.2.1.3 | G8BXD9_TETPH or G8BVL8_TETPH | -
r_2204: fatty-acid--CoA ligase (octadecanoate), lipid particle | CoA + ATP + stearate => diphosphate + AMP + stearoyl-CoA | lipid particle | 6.2.1.3 | G8BXD9_TETPH or G8BVL8_TETPH | -
r_2204_REV: fatty-acid--CoA ligase (octadecanoate), lipid particle (reversible) | diphosphate + AMP + stearoyl-CoA => CoA + ATP + stearate | lipid particle | 6.2.1.3 | G8BXD9_TETPH or G8BVL8_TETPH | -
r_2205: fatty-acid--CoA ligase (octadecenoate), lipid particle | CoA + ATP + oleate => diphosphate + AMP + oleoyl-CoA | lipid particle | 6.2.1.3 | G8BXD9_TETPH or G8BVL8_TETPH | -
r_2205_REV: fatty-acid--CoA ligase (octadecenoate), lipid particle (reversible) | diphosphate + AMP + oleoyl-CoA => CoA + ATP + oleate | lipid particle | 6.2.1.3 | G8BXD9_TETPH or G8BVL8_TETPH | -
r_2209: fatty-acid--CoA ligase (arachidate), cell envelope | ATP + CoA + arachidate => AMP + diphosphate + icosanoyl-CoA | cell envelope | 6.2.1.3 | G8BXD9_TETPH or G8BVL8_TETPH | -
r_2209_REV: fatty-acid--CoA ligase (arachidate), cell envelope (reversible) | AMP + diphosphate + icosanoyl-CoA => ATP + CoA + arachidate | cell envelope | 6.2.1.3 | G8BXD9_TETPH or G8BVL8_TETPH | -
r_2210: fatty-acid--CoA ligase (behenate), cell envelope | ATP + CoA + behenate => AMP + diphosphate + docosanoyl-CoA | cell envelope | 6.2.1.3 | G8BXD9_TETPH or G8BVL8_TETPH | -
r_2210_REV: fatty-acid--CoA ligase (behenate), cell envelope (reversible) | AMP + diphosphate + docosanoyl-CoA => ATP + CoA + behenate | cell envelope | 6.2.1.3 | G8BXD9_TETPH or G8BVL8_TETPH | -
r_2211: fatty-acid--CoA ligase (lignoceric acid), cell envelope | ATP + CoA + lignoceric acid => AMP + diphosphate + tetracosanoyl-CoA | cell envelope | 6.2.1.3 | G8BXD9_TETPH or G8BVL8_TETPH | -
r_2211_REV: fatty-acid--CoA ligase (lignoceric acid), cell envelope (reversible) | AMP + diphosphate + tetracosanoyl-CoA => ATP + CoA + lignoceric acid | cell envelope | 6.2.1.3 | G8BXD9_TETPH or G8BVL8_TETPH | -
r_2212: fatty-acid--CoA ligase (cerotic acid), cell envelope | ATP + CoA + cerotic acid => AMP + diphosphate + hexacosanoyl-CoA | cell envelope | 6.2.1.3 | G8BXD9_TETPH or G8BVL8_TETPH | -
r_2212_REV: fatty-acid--CoA ligase (cerotic acid), cell envelope (reversible) | AMP + diphosphate + hexacosanoyl-CoA => ATP + CoA + cerotic acid | cell envelope | 6.2.1.3 | G8BXD9_TETPH or G8BVL8_TETPH | -